Organism: Aspergillus caelatus. Proteins placed by automatic annotation (unreviewed entries).

Sub-pathway: acetyl-CoA from acetate
Step 1 of 2: acetate kinase (EC 2.7.2.1). Genes: BDV27DRAFT_136735 (A0A5N6ZP99)
  acetate + ATP = acetyl phosphate + ADP [RHEA:11352]

Pathway: acetyl-CoA biosynthesis (metabolic intermediate biosynthesis) in Aspergillus caelatus.
